One subsystem of EMBL GEMs Ruania albidiflava DSM 18029, a genome-scale metabolic model of Ruania albidiflava DSM 18029: 3 reactions and 2 genes.
The model file names no subsystems; reactions are grouped by the subsystem or pathway that their identifiers have in BiGG, VMH, KEGG or MetaCyc, so a group may be only a fragment of its pathway.

reaction | equation | compartment | EC | gene rule | PMID
FMN reductase  NADPH dependent | FMN + H+ + Nicotinamide adenine dinucleotide phosphate - reduced → Nicotinamide adenine dinucleotide phosphate + Flavin mononucleotide reduced | cytosol | - | - | -
Menauinol oxidase  72 protons | 4 H+ [cytosol] + 0.5 O2 [cytosol] + Menaquinol 7 [cytosol] → H2O [cytosol] + 4 H+ [extracellular space] + Menaquinone 7 [cytosol] | several | - | - | -
NADH dehydrogenase  Menaquinone 7  no proton | H+ + Nicotinamide adenine dinucleotide - reduced + Menaquinone 7 → Nicotinamide adenine dinucleotide + Menaquinol 7 | cytosol | - | WP_022918808.1 or WP_022919347.1 | -

Genes: WP_022918808.1, WP_022919347.1

Subsystem: Membrane bioenergetics